Fructose and mannose metabolism in Clostridium taeniosporum 1 k
Subsystem of EMBL GEMs Clostridium taeniosporum 1 k, a genome-scale metabolic model of Clostridium taeniosporum 1 k. It holds 3 reactions and 4 genes.
The model file names no subsystems; reactions are grouped by the subsystem or pathway that their identifiers have in BiGG, VMH, KEGG or MetaCyc, so a group may be only a fragment of its pathway.

reaction | equation | compartment | EC | gene rule | PMID
D Fructose 1 phosphate D glyceraldehyde 3 phosphate lyase | D-Fructose 1-phosphate ⇌ Dihydroxyacetone phosphate + D-Glyceraldehyde | cytosol | 4.1.2.13 | WP_069679458.1 | -
Mannose 1 phosphate guanylyltransferase | GTP + H+ + D-Mannose 1-phosphate → GDP-D-mannose + Diphosphate | cytosol | 2.7.7.13 | WP_069679566.1 or WP_069680669.1 | -
D sorbitol dehydrogenase  D fructose producing | NAD+ + D-Sorbitol → D-Fructose + H+ + NADH | cytosol | 1.1.1.15 | WP_069680472.1 | -

Genes: WP_069679458.1, WP_069679566.1, WP_069680669.1, WP_069680472.1